One subsystem of AGORA2 Klebsiella pneumoniae CHS222, a genome-scale metabolic model of Klebsiella pneumoniae CHS222, version 2.01: 4 reactions and 3 genes.
Reactions are grouped by the subsystem they have in other AGORA2 strains.

reaction | equation | compartment | EC | gene rule | PMID
Dimethylallyltranstransferase | Dimethylallyl diphosphate + Isopentenyl diphosphate → Geranyl diphosphate + Diphosphate | cytoplasm | 2.5.1.1 | Klebsiella_pneumoniae_CHS222__.RAST.CDS.3842 and unknown genes and Klebsiella_pneumoniae_CHS222__.RAST.CDS.2163 | -
Geranyltranstransferase | Geranyl diphosphate + Isopentenyl diphosphate → Farnesyl diphosphate + Diphosphate | cytoplasm | 2.5.1.10 | Klebsiella_pneumoniae_CHS222__.RAST.CDS.3842 and unknown gene and Klebsiella_pneumoniae_CHS222__.RAST.CDS.2163 and unknown gene | -
Farnesyltranstransferase | Farnesyl diphosphate + Isopentenyl diphosphate → 2-trans,6-trans,10-trans-geranylgeranyl diphosphate(3-) + Diphosphate | cytoplasm | 2.5.1.29 | Klebsiella_pneumoniae_CHS222__.RAST.CDS.2163 | -
Farnesyltranstransferase (Trans, Trans, Cis-Geranylgeranyl Diphosphate-Generating) | Farnesyl diphosphate + Isopentenyl diphosphate → Diphosphate + trans,trans,cis-Geranylgeranyl diphosphate | cytoplasm | 2.5.1.- | Klebsiella_pneumoniae_CHS222__.RAST.CDS.3646 | -

Genes: Klebsiella_pneumoniae_CHS222__.RAST.CDS.3842, Klebsiella_pneumoniae_CHS222__.RAST.CDS.2163, Klebsiella_pneumoniae_CHS222__.RAST.CDS.3646

Subsystem: Cholesterol metabolism